A KEGG organism pathway
Organism: Aptenodytes forsteri (emperor penguin) (Eukaryotes > Animals > Birds > other Neoaves)
Derived from the reference map by orthology, which does not show that the pathway is active here.
Only part of this genome's gene assignments is listed here.

Genes:
* POLD2 (103904150): DNA polymerase delta subunit 2 isoform X1 [K02328]
* POLD3 (103896955): DNA polymerase delta subunit 3 [K03504]
* PCNA (103894426): proliferating cell nuclear antigen [K04802]
* RPA1 (103905408): replication protein A 70 kDa DNA-binding subunit [K07466]
* MLH1 (103893337): DNA mismatch repair protein Mlh1 [K08734]
* MSH2 (103904201): DNA mismatch repair protein Msh2 [K08735]
* MSH3 (103900357): LOW QUALITY PROTEIN: DNA mismatch repair protein Msh3 [K08736]
* MSH6 (103893537): DNA mismatch repair protein Msh6 [K08737]
* MLH3 (103900117): DNA mismatch repair protein Mlh3 isoform X1 [K08739]
* RPA2 (103905092): replication protein A 32 kDa subunit [K10739]
* EXO1 (103896331): exonuclease 1 [K10746; EC 3.1.-.-]
* RFC1 (103899659): replication factor C subunit 1 [K10754]
* RFC2 (103896541): replication factor C subunit 2 [K10755]
* RFC4 (103906198): replication factor C subunit 4 [K10755]
* RFC5 (103896486): replication factor C subunit 5 [K10756]
* RFC3 (103907995): replication factor C subunit 3 [K10756]
* PMS2 (103904973): mismatch repair endonuclease PMS2 [K10858]

The pathway described above: Mismatch repair - Aptenodytes forsteri (emperor penguin)
KEGG pathway afor03430
Class: Genetic Information Processing > Replication and repair

DNA mismatch repair (MMR) is a highly conserved biological pathway that plays a key role in maintaining genomic stability. MMR corrects DNA mismatches generated during DNA replication, thereby preventing mutations from becoming permanent in dividing cells. MMR also suppresses homologous recombination and was recently shown to play a role in DNA damage signaling. Defects in MMR are associated with genome-wide instability, predisposition to certain types of cancer including HNPCC, resistance to certain chemotherapeutic agents, and abnormalities in meiosis and sterility in mammalian systems. The Escherichia coli MMR pathway has been extensively studied and is well characterized. In E. coli, the mismatch-activated MutS-MutL-ATP complex licenses MutH to incise the nearest unmethylated GATC sequence. UvrD and an exonuclease generate a gap. This gap is filled by pol III and DNA ligase. The GATC sites are then methylated by Dam. Several human MMR proteins have been identified based on their homology to E. coli MMR proteins. These include human homologs of MutS and MutL. Although E. coli MutS and MutL proteins are homodimers, human MutS and MutL homologs are heterodimers. The role of hemimethylated dGATC sites as a signal for strand discrimination is not conserved from E. coli to human. Human MMR is presumed to be nick-directed in vivo, and is thought to discriminate daughter and template strands using a strand-specific nick.
